IFNA21: predicted functional interactions
Reactome functional interaction network. Organism: Homo sapiens.

- IFNA21 has a predicted functional interaction (classifier score) with IFNE (0.89), IFNK (0.89), IFNW1 (0.90).